N-acetylneuraminate degradation in Candidatus Cryosericum odellii

Class: Amino-sugar metabolism. Proteins placed by automatic annotation (unreviewed entries).

Sub-pathway: D-fructose 6-phosphate from N-acetylneuraminate
Step 3 of 5: N-acylglucosamine-6-phosphate 2-epimerase (EC 5.1.3.9). Genes: SMC6_00460 (A0A398D8E4)
  an N-acyl-D-glucosamine 6-phosphate = an N-acyl-D-mannosamine 6-phosphate [RHEA:23932]
